Sterol biosynthesis

Organism: Pisum sativum
Source: Plant Reactome R-PSA-1119370; GO: sterol biosynthetic process (GO:0016126)

Inferred computationally, by protein orthology, from the curated rice pathway; names of forms and residue numbers follow that pathway's proteins.

Parent pathway: Secondary metabolism

Steps, following the curated links (steps without a link are placed after those that make their inputs):

1. (4alpha)-methyl-(5alpha)-ergosta-8,14,24(28)-trien-3beta-ol+NADPH->4alpha-methylfecosterol+NADP+
Reaction: (4alpha)-methyl-(5alpha)-ergosta-8,14,24(28)-trien-3beta-ol + NADPH => 4alpha-methylfecosterol + NADP+
Takes place in: cytosol
Enzyme or catalyst: Psat6g078920, Delta14-sterol reductase activity (EC 1.3.1.70)
Next: step 2

2. 4alpha-methylfecosterol->24-methylenelophenol
Reaction: 4alpha-methylfecosterol => 24-methylenelophenol
Takes place in: cytosol
Enzyme or catalyst: Psat1g039080, cholestenol delta-isomerase activity (EC 5.3.3.5)
Where:
  24-methylenelophenol = 24-methylidenelophenol
Next: step 3

3. 24-methylenesterol C-methyltransferase
Reaction: 24-methylenelophenol + AdoMet => 24-ethylidenelophenol + AdoHcy
Takes place in: cytosol
Enzyme or catalyst: Psat5g011680, 24-methylenesterol C-methyltransferase activity (EC 2.1.1.143)
Where:
  AdoMet = S-adenosyl-L-methionine zwitterion
  24-ethylidenelophenol = (Z)-24-ethylidenelophenol
  AdoHcy = S-adenosyl-L-homocysteine zwitterion

4. Farnesyl-diphosphate farnesyltransferase
Reaction: FAPP => PPi + PSQPP
Takes place in: cytosol
Enzyme or catalyst: Psat7g182120, obsolete farnesyl-diphosphate farnesyltransferase activity (EC 2.5.1.21)
Where:
  FAPP = 2-trans,6-trans-farnesyl diphosphate(3-)
  PSQPP = presqualene diphosphate
Next: step 5

5. presqualene diphosphate+NAD(P)H->squalene+NAD(P)++diphosphate
Reaction: PSQPP + NAD(P)H => SQNE + NAD(P)+ + PPi
Takes place in: cytosol
Enzyme or catalyst: Psat7g182120, obsolete farnesyl-diphosphate farnesyltransferase activity (EC 2.5.1.21)
Where:
  NAD(P)H = any of NADH, NADPH
  SQNE = squalene
  NAD(P)+ = any of NAD+, NADP+

6. S-adenosyl-L-methionine+cycloartenol->S-adenosyl-L-homocysteine+24-methylenecycloartenol
Reaction: AdoMet + cycloartenol => AdoHcy + 24-methylenecycloartenol
Takes place in: cytosol
Enzyme or catalyst: Psat5g210200, sterol 24-C-methyltransferase activity (EC 2.1.1.41)

7. 5-dehydro episterol+NADPH->24-methylenecholesterol+NADP+
Reaction: 5-dehydro episterol + NADPH => 24-methylenecholesterol + NADP+
Takes place in: cytosol
Enzyme or catalyst: Psat0s401g0040, 7-dehydrocholesterol reductase activity (EC 1.3.1.21)

Members (6): Psat0s401g0040, Psat1g039080, Psat5g011680, Psat5g210200, Psat6g078920, Psat7g182120